Pathway: Basal transcription factors - Tauraco erythrolophus (red-crested turaco)
KEGG pathway teo03022
Organism: Tauraco erythrolophus (red-crested turaco) (Eukaryotes > Animals > Birds > other Neoaves)
Genes are placed on KEGG's reference pathway by orthology. The organism may not use every step.
Only part of this genome's gene assignments is listed here.
Class: Genetic Information Processing > Transcription

Genes
- CDK7 (104384368): cyclin-dependent kinase 7 [K02202; EC 2.7.11.22, 2.7.11.23]
- TBP (104374186): TATA-box-binding protein isoform X1 [K03120]
- TBPL2 (104377170): TATA-box-binding protein-like [K03120]
- TBPL1 (104381139): TATA box-binding protein-like protein 1 [K03120]
- GTF2I (104380748): general transcription factor II-I [K03121]
- GTF2A1 (104375262): transcription initiation factor TFIIA large subunit [K03122]
- GTF2A1L (104380018): transcription initiation factor TFIIA large subunit [K03122]
- GTF2A2 (104372845): transcription initiation factor TFIIA small subunit [K03123]
- GTF2B (104380334): transcription initiation factor TFIIB [K03124]
- TAF12 (104371279): transcription initiation factor TFIID subunit 12 [K03126]
- TAF13 (104371426): transcription initiation factor TFIID subunit 13 [K03127]
- TAF2 (104375592): transcription initiation factor TFIID subunit 2 [K03128]
- TAF4 (104371722): transcription initiation factor TFIID subunit 4 [K03129]
- TAF4B (104382824): transcription initiation factor TFIID subunit 4B [K03129]
- TAF5L (104372754): TAF5-like RNA polymerase II p300/CBP-associated factor-associated factor 65 kDa subunit 5L [K03130]
- TAF5 (104379751): transcription initiation factor TFIID subunit 5 [K03130]
- TAF7L (104371765): transcription initiation factor TFIID subunit 7-like [K03132]
- GTF2E2 (104383720): transcription initiation factor TFIIE subunit beta [K03137]
- 104375599: transcription initiation factor TFIIF subunit beta [K03139; EC 5.6.2.-]
- GTF2H1 (104370182): transcription initiation factor TFIIH subunit 1 [K03141]
- GTF2H2 (104382510): transcription initiation factor TFIIH subunit 2 [K03142]
- GTF2H3 (104370212): transcription initiation factor TFIIH subunit 3 [K03143]
- CCNH (104380986): cyclin H [K06634]
- MNAT1 (104378573): CDK-activating kinase assembly factor MAT1 [K10842]
- ERCC3 (104370519): TFIIH basal transcription factor complex helicase XPB subunit [K10843; EC 5.6.2.4]
- GTF2H5 (104374265): TFIIH basal transcription factor complex TTD-A subunit [K10845]
- TAF9B (104370326): transcription initiation factor TFIID subunit 9 [K14535]
- TAF8 (104383465): transcription initiation factor TFIID subunit 8 [K14649]
- TAF3 (104376727): transcription initiation factor TFIID subunit 3 [K14650]
- TAF15 (104382427): transcription initiation factor TFIID subunit 15 [K14651]
